Organism: Abyssibius alkaniclasticus 960558, genome GCF_020447305.1 (Alphaproteobacteria); 4 of 7 orthologous groups of one pathway present.

- Dcd, dCTP deaminase (COG0717; EC 3.5.4.13): LGT41_RS09485 (WP_274126637.1, 368 aa)
  dCTP + H2O + H(+) = dUTP + NH4(+)
- Dut, dUTP pyrophosphatase (dUTPase) (COG0756; EC 3.6.1.23): LGT41_RS04870 (WP_274128967.1, 149 aa)
  dUTP + H2O = dUMP + diphosphate + H(+)
- ThyX, Thymidylate synthase, FAD-dependent (COG1351; EC 2.1.1.148): LGT41_RS04965 (WP_274128985.1, 301 aa)
  dUMP + (6R)-5,10-methylene-5,6,7,8-tetrahydrofolate + NADPH + H(+) = dTMP + (6S)-5,6,7,8-tetrahydrofolate + NADP(+)
- Tmk, Thymidylate kinase (COG0125; EC 2.7.4.9): LGT41_RS10125 (WP_274126760.1, 208 aa)
  dTMP + ATP = dTDP + ADP
Not found in this genome: NrdD (COG1328), Dut2 (COG4508), ThyA (COG0207)

Pathway or system: Thymidylate biosynthesis.
